A KEGG organism pathway
Organism: Pan paniscus (bonobo) (Eukaryotes > Animals > Mammals > Primates)
Projected from a reference pathway through KEGG orthologs, so not all of it need apply to this organism.

## Interactions and regulation (reference wiring, genes placed by orthology)
* Key: -> activation, -| inhibition, => induced expression, =| repressed expression, --- binding, -+- dissociation, ..> indirect effect, -/- lost interaction, ... state change.
* FBXW11 group (FBXW11, BTRC, SKP1, CUL1, RBX1, 100996208 [SKP1], 106635345 [SKP1], 100970959 [RBX1]) -| CD4 (ubiquitination)
* CXCR4 -> GNAI3 group (GNAI3, GNAI2, GNAI1, GNAO1); GNAQ/GNA11; GNB1 group (GNB1, GNB2, GNB3, GNB4, GNB5, GNG2, GNG3, GNG4, GNG5, GNG7, GNG8, GNG10, GNG11, GNG12, GNG13, GNGT1, GNGT2, 117975026 [GNG5], 112437196 [GNG10])
* CXCR4 -> TNF (indirect effect)
* GNAI3 group -> PIK3CD group (PIK3CD, PIK3CB, PIK3CA, PIK3R2, PIK3R3, PIK3R1)
* PIK3CD group -> PTK2; HRAS/KRAS/NRAS
* PIK3CD group -> Phosphatidylinositol-3,4,5-trisphosphate
* Phosphatidylinositol-3,4,5-trisphosphate -> AKT3/AKT1/AKT2
* AKT3/AKT1/AKT2 -| BAD (phosphorylation)
* AKT3/AKT1/AKT2 -> MTOR; NFKB1/RELA (indirect effect)
* MTOR -> RPS6KB2/RPS6KB1 (phosphorylation)
* NFKB1/RELA -> FOS/JUN (indirect effect)
* PTK2 -> PTK2B
* PTK2B --- PXN; CRKL/CRK
* HRAS/KRAS/NRAS -> RAF1
* RAF1 -> MAP2K1/MAP2K2/100988437 [MAP2K2] (phosphorylation)
* MAP2K1/MAP2K2/100988437 [MAP2K2] -> MAPK3/MAPK1 (phosphorylation)
* GNAQ/GNA11 -> PLCG1/PLCG2
* PLCG1/PLCG2 -> D-myo-Inositol 1,4,5-trisphosphate; Diacylglycerol
* Diacylglycerol -> PRKCA/PRKCB/PRKCG (indirect effect)
* D-myo-Inositol 1,4,5-trisphosphate -> ITPR1/ITPR2/ITPR3
* TNF -> TNFRSF1B
* TNFRSF1B -| BCL2L1 (indirect effect)
* GNB1 group -> RAC1 group (RAC1, RAC2, RAC3, 100989777 [RAC1])
* RAC1 group -> PAK1 group (PAK1, PAK2, PAK3, PAK4, PAK5, PAK6)
* PAK1 group -> LIMK1/LIMK2
* LIMK1/LIMK2 -> CFL2/CFL1/129395037 [CFL]
* CCR5 -> GNAI3 group; GNAQ/GNA11; GNB1 group
* CCR5 -> TNF (indirect effect)
* Calcium cation -> CALM1 group (CALM1, CALM3, CALML6, CALM2, CALML5, CALML3, CALML4, 100976055 [CALM]); PRKCA/PRKCB/PRKCG
* CALM1 group --- PPP3CB group (PPP3CB, PPP3CC, PPP3CA, PPP3R2, PPP3R1)
* PPP3CB group -> NFATC1 group (NFATC1, NFATC2, NFATC3, NFATC4, 117976776 [NFATC1]) (dephosphorylation)
* TLR2 -> MYD88
* MYD88 -> the complex of IRAK1 + IRAK4
* the complex of IRAK1 + IRAK4 -> TRAF6
* TRAF6 -> the complex of MAP3K7 + TAB1 + TAB2
* the complex of MAP3K7 + TAB1 + TAB2 -> CHUK group (CHUK, IKBKB, IKBKG, 117977645 [IKBKG])
* the complex of MAP3K7 + TAB1 + TAB2 -> MAPK3/MAPK1; MAPK11 group (MAPK11, MAPK12, MAPK13, MAPK14); MAPK8/MAPK10/MAPK9 (indirect effect)
* MAPK11 group -> FOS/JUN
* FOS/JUN => TNF
* TLR4 -> MYD88
* NFKB1/RELA => IFNA6 group (IFNA6, IFNA8, 100967539 [IFNA], 100968231 [IFNA], 100968579 [IFNA], 100968923 [IFNA], 100969275 [IFNA], 100969624 [IFNA], 100970300 [IFNA], 100970658 [IFNA], 100972005 [IFNA], 100972354 [IFNA], 100973049 [IFNA], 100995734 [IFNA], 117981650 [IFNA], 117981651 [IFNA], 117981652 [IFNA], 117981653 [IFNA]); IFNB1; TNF
* CGAS -> Cyclic GMP-AMP
* Cyclic GMP-AMP -> STING1
* STING1 -> TBK1
* TBK1 -> IRF3 (phosphorylation)
* IRF3 => IFNA6 group; IFNB1; APOBEC3B group (APOBEC3B, APOBEC3G, APOBEC3C, APOBEC3H, APOBEC3F, APOBEC3A, APOBEC3D); SAMHD1; TRIM5; BST2
* TNF -> TNFRSF1A
* TNFRSF1A -> the complex of RIPK1 + TRADD + TRAF5; the complex of FADD + TRADD
* the complex of FADD + TRADD -> CASP8
* CASP8 -> CASP3; BID
* BID -> BAX; BAK1/100992204 [BAK]
* BAK1/100992204 [BAK] -> CYCS group (CYCS, 100969626 [CYC], 103785895 [CYC], 106634335 [CYC], 106634558 [CYC], 106635123 [CYC], 106635415 [CYC], 117975808 [CYC], 117976221 [CYC], 117981750 [CYC], 129397948 [CYC])
* CYCS group -> CASP9
* CASP9 -> CASP3
* BAX -> CYCS group
* the complex of RIPK1 + TRADD + TRAF5 + TRAF2 -> CHUK group; MAP2K6/100975020 [MAP2K3]/117978302 [MAP2K3]; MAP2K7
* MAP2K7 -> MAPK8/MAPK10/MAPK9 (phosphorylation)
* MAPK8/MAPK10/MAPK9 -> FOS/JUN
* MAP2K6/100975020 [MAP2K3]/117978302 [MAP2K3] -> MAPK11 group (phosphorylation)
* FASLG -> FAS
* FAS -> the complex of FADD + TRADD
* BAD -| BCL2
* BCL2 -| BAX; BAK1/100992204 [BAK]
* the complex of CUL4B/CUL4A + DDB1 + DCAF1 -> ATM/ATR (indirect effect)
* ATM/ATR -> CHEK1 (phosphorylation)
* CHEK1 -> WEE1/WEE2 (phosphorylation)
* CHEK1 -| CDC25C (phosphorylation)
* CDC25C -> CDK1 (dephosphorylation)
* WEE1/WEE2 -| CDK1 (phosphorylation)
* CD3E group (CD3E, CD3G, CD3D, CD247, 100975083 [TRBV], 100982662 [TRBV], 100983000 [TRBV], 100985012 [TRBV], 100988045 [TRBV], 100988366 [TRBV], 100995080 [TRBV]) -| FASLG (indirect effect)
* the complex of TAP1/TAP2 + TAPBP --- the complex of PDIA3/117980966 [PDIA3] + CALR
* the complex of PDIA3/117980966 [PDIA3] + CALR --- MHC-A group (MHC-A, PAPA-C, 100977055 [MHC1], 100978457 [MHC1], 100978774 [MHC1], 100979338 [MHC1], 100982859 [MHC1], 100993452 [MHC1])
* MHC-A group --- B2M
* MHC-A group ... MHC-A group
* MHC-A group --- AP1B1 group (AP1B1, AP1G2, AP1G1, AP1M2, AP1M1, AP1S1, AP1S2, AP1S3, 117976572 [AP1S1_2], 117980273 [AP1S1_2], 117980473 [AP1S1_2])
* the complex of ELOB/100994395 [ELOB]/117979314 [ELOB] + CUL5 + ELOC group (ELOC, 100977090 [ELOC], 100980207 [ELOC], 100987164 [ELOC]) + RNF7 -> APOBEC3B group (ubiquitination)

## Genes
* PIK3CD (100989732): phosphatidylinositol 4,5-bisphosphate 3-kinase catalytic subunit delta isoform isoform X1 [K00922; EC 2.7.1.153]
* PIK3CB (100990108): phosphatidylinositol 4,5-bisphosphate 3-kinase catalytic subunit beta isoform isoform X1 [K00922; EC 2.7.1.153]
* PIK3CA (100990828): phosphatidylinositol 4,5-bisphosphate 3-kinase catalytic subunit alpha isoform [K00922; EC 2.7.1.153]
* PLCG1 (100995010): 1-phosphatidylinositol 4,5-bisphosphate phosphodiesterase gamma-1 isoform X3 [K01116; EC 3.1.4.11]
* CDK1 (100996071): cyclin-dependent kinase 1 isoform X2 [K02087; EC 2.7.11.22, 2.7.11.23]
* BAD (100988665): bcl2-associated agonist of cell death [K02158]
* BAX (100991820): apoptosis regulator BAX isoform X3 [K02159]
* BCL2 (100992951): apoptosis regulator Bcl-2 [K02161]
* CALM1 (100968473): calmodulin-1 isoform X2 [K02183]
* 100976055: calmodulin-2-like [K02183]
* CALM3 (100977014): calmodulin-3 [K02183]
* CALML6 (100979074): calmodulin-like protein 6 [K02183]
* CALM2 (100980454): calmodulin-2 isoform X1 [K02183]
* CALML5 (100990459): calmodulin-like protein 5 [K02183]
* CALML3 (100990795): calmodulin-like protein 3 [K02183]
* CALML4 (100996176): calmodulin-like protein 4 isoform X1 [K02183]
* CASP3 (100974934): caspase-3 isoform X1 [K02187; EC 3.4.22.56]
* CHEK1 (100982317): serine/threonine-protein kinase Chk1 [K02216; EC 2.7.11.1]
* FADD (100968673): FAS-associated death domain protein [K02373]
* NFKB1 (100979341): nuclear factor NF-kappa-B p105 subunit isoform X1 [K02580]
* PIK3R2 (100969981): phosphatidylinositol 3-kinase regulatory subunit beta [K02649]
* PIK3R3 (100986080): phosphatidylinositol 3-kinase regulatory subunit gamma isoform X2 [K02649]
* PIK3R1 (100994315): phosphatidylinositol 3-kinase regulatory subunit alpha isoform X1 [K02649]
* PRKCA (100967981): protein kinase C alpha type [K02677; EC 2.7.11.13]
* HRAS (100993386): GTPase HRas isoform X1 [K02833]
* RIPK1 (100991521): receptor-interacting serine/threonine-protein kinase 1 isoform X3 [K02861; EC 2.7.11.1]
* SKP1 (100981953): S-phase kinase-associated protein 1 [K03094]
* 100996208: S-phase kinase-associated protein 1-like [K03094]
* 106635345: S-phase kinase-associated protein 1-like [K03094]
* TNF (100977674): tumor necrosis factor [K03156]
* TNFRSF1A (100983212): tumor necrosis factor receptor superfamily member 1A [K03158]
* TRADD (100989209): tumor necrosis factor receptor type 1-associated DEATH domain protein isoform X1 [K03171]
* TRAF2 (100982095): TNF receptor-associated factor 2 isoform X1 [K03173; EC 2.3.2.27]
* TRAF6 (100983960): TNF receptor-associated factor 6 [K03175; EC 2.3.2.27]
* CUL1 (100972042): cullin-1 [K03347]
* FBXW11 (100976100): F-box/WD repeat-containing protein 11 isoform X7 [K03362]
* BTRC (100977066): F-box/WD repeat-containing protein 1A isoform X10 [K03362]
* 100970959: E3 ubiquitin-protein ligase RBX1-like [K03868; EC 2.3.2.32]
* RBX1 (100981636): E3 ubiquitin-protein ligase RBX1 [K03868; EC 2.3.2.32]
* 100977090: elongin-C-like [K03872]
* 100980207: elongin-C-like [K03872]
* 100987164: elongin-C-like [K03872]
* ELOC (100994363): elongin-C isoform X1 [K03872]
* 100994395: elongin-B [K03873]
* ELOB (117976349): elongin-B isoform X1 [K03873]
* 117979314: elongin-B-like [K03873]
* CCR5 (100970679): C-C chemokine receptor type 5 [K04180]
* CXCR4 (100968161): C-X-C chemokine receptor type 4 isoform X1 [K04189]
* GNG12 (100992242): guanine nucleotide-binding protein G(I)/G(S)/G(O) subunit gamma-12 [K04347]
* PPP3CB (100968593): serine/threonine-protein phosphatase 2B catalytic subunit beta isoform isoform X1 [K04348; EC 3.1.3.16]
* PPP3CC (100976831): serine/threonine-protein phosphatase 2B catalytic subunit gamma isoform isoform X5 [K04348; EC 3.1.3.16]
* PPP3CA (100976987): protein phosphatase 3 catalytic subunit alpha isoform X1 [K04348; EC 3.1.3.16]
* RAF1 (100972902): RAF proto-oncogene serine/threonine-protein kinase isoform X1 [K04366; EC 2.7.11.1]
* MAP2K1 (100988422): dual specificity mitogen-activated protein kinase kinase 1 [K04368; EC 2.7.12.2]
* MAP2K2 (100977025): dual specificity mitogen-activated protein kinase kinase 2 isoform X3 [K04369; EC 2.7.12.2]
* 100988437: dual specificity mitogen-activated protein kinase kinase 2-like [K04369; EC 2.7.12.2]
* MAPK3 (100979542): mitogen-activated protein kinase 3 isoform X1 [K04371; EC 2.7.11.24]
* MAPK1 (100995567): mitogen-activated protein kinase 1 [K04371; EC 2.7.11.24]
* FOS (100987957): protein c-Fos [K04379]
* FASLG (100970360): tumor necrosis factor ligand superfamily member 6 [K04389]
* FAS (100988526): tumor necrosis factor receptor superfamily member 6 isoform X3 [K04390]
* RAC1 (100976112): ras-related C3 botulinum toxin substrate 1 isoform X2 [K04392]
* 100989777: ras-related C3 botulinum toxin substrate 1 [K04392]
* CASP8 (100978497): caspase-8 isoform X1 [K04398; EC 3.4.22.61]
* CASP9 (100992567): caspase-9 isoform X1 [K04399; EC 3.4.22.62]
* TAB1 (100985128): TGF-beta-activated kinase 1 and MAP3K7-binding protein 1 [K04403]
* TAB2 (100992480): TGF-beta-activated kinase 1 and MAP3K7-binding protein 2 isoform X1 [K04404]
* PAK1 (100973579): serine/threonine-protein kinase PAK 1 isoform X2 [K04409; EC 2.7.11.1]
* PAK2 (100989051): serine/threonine-protein kinase PAK 2 [K04410; EC 2.7.11.1]
* MAP3K7 (100974026): mitogen-activated protein kinase kinase kinase 7 isoform X1 [K04427; EC 2.7.11.25]
* MAP2K7 (100989537): dual specificity mitogen-activated protein kinase kinase 7 isoform X1 [K04431; EC 2.7.12.2]
* 100975020: dual specificity mitogen-activated protein kinase kinase 3 isoform X5 [K04432; EC 2.7.12.2]
* 117978302: dual specificity mitogen-activated protein kinase kinase 3 isoform X1 [K04432; EC 2.7.12.2]
* MAP2K6 (100972424): dual specificity mitogen-activated protein kinase kinase 6 isoform X2 [K04433; EC 2.7.12.2]
* CRKL (100973798): crk-like protein [K04438]
* CRK (100976587): adapter molecule crk isoform X1 [K04438]
* MAPK8 (100982480): mitogen-activated protein kinase 8 isoform X1 [K04440; EC 2.7.11.24]
* MAPK10 (100984173): mitogen-activated protein kinase 10 isoform X5 [K04440; EC 2.7.11.24]
* MAPK9 (100990080): mitogen-activated protein kinase 9 isoform X1 [K04440; EC 2.7.11.24]
* MAPK11 (100980937): mitogen-activated protein kinase 11 isoform X1 [K04441; EC 2.7.11.24]
* MAPK12 (100981268): mitogen-activated protein kinase 12 isoform X1 [K04441; EC 2.7.11.24]
* MAPK13 (100982544): mitogen-activated protein kinase 13 isoform X4 [K04441; EC 2.7.11.24]
* MAPK14 (100983649): mitogen-activated protein kinase 14 isoform X4 [K04441; EC 2.7.11.24]
* NFATC1 (100974281): nuclear factor of activated T-cells, cytoplasmic 1 isoform X1 [K04446]
* 117976776: LOW QUALITY PROTEIN: nuclear factor of activated T-cells, cytoplasmic 1-like [K04446]
* JUN (100980908): transcription factor Jun [K04448]
* AKT3 (100969217): RAC-gamma serine/threonine-protein kinase isoform X3 [K04456; EC 2.7.11.1]
* AKT1 (100969444): RAC-alpha serine/threonine-protein kinase [K04456; EC 2.7.11.1]
* AKT2 (100991804): RAC-beta serine/threonine-protein kinase isoform X1 [K04456; EC 2.7.11.1]
* CHUK (100995228): inhibitor of nuclear factor kappa-B kinase subunit alpha isoform X1 [K04467; EC 2.7.11.10]
* GNAO1 (100991540): guanine nucleotide-binding protein G(o) subunit alpha isoform X1 [K04534]
* GNB1 (100978523): guanine nucleotide-binding protein G(I)/G(S)/G(T) subunit beta-1 [K04536]
* GNB2 (100982509): guanine nucleotide-binding protein G(I)/G(S)/G(T) subunit beta-2 [K04537]
* GNB4 (100967770): guanine nucleotide-binding protein subunit beta-4 [K04538]
* GNB5 (100990010): guanine nucleotide-binding protein subunit beta-5 [K04539]
* GNG3 (100995028): guanine nucleotide-binding protein G(I)/G(S)/G(O) subunit gamma-3 [K04540]
* GNG4 (100980807): guanine nucleotide-binding protein G(I)/G(S)/G(O) subunit gamma-4 [K04541]
* GNG5 (100973322): guanine nucleotide-binding protein G(I)/G(S)/G(O) subunit gamma-5 [K04542]
* 117975026: guanine nucleotide-binding protein G(I)/G(S)/G(O) subunit gamma-5-like [K04542]
* GNG7 (100983091): guanine nucleotide-binding protein G(I)/G(S)/G(O) subunit gamma-7 [K04543]
* GNG8 (100987458): guanine nucleotide-binding protein G(I)/G(S)/G(O) subunit gamma-8 isoform X1 [K04544]
* GNG10 (100978647): guanine nucleotide-binding protein G(I)/G(S)/G(O) subunit gamma-10 isoform X2 [K04545]
* 112437196: guanine nucleotide-binding protein G(I)/G(S)/G(O) subunit gamma-10 [K04545]
* GNG11 (100976735): guanine nucleotide-binding protein G(I)/G(S)/G(O) subunit gamma-11 [K04546]
* GNG13 (112437428): guanine nucleotide-binding protein G(I)/G(S)/G(O) subunit gamma-13 [K04547]
* GNGT1 (100977074): guanine nucleotide-binding protein G(T) subunit gamma-T1 [K04548]
* GNGT2 (100994102): guanine nucleotide-binding protein G(I)/G(S)/G(O) subunit gamma-T2 [K04549]
* BCL2L1 (100979809): bcl-2-like protein 1 isoform X2 [K04570]
* GNAI3 (100968961): guanine nucleotide-binding protein G(i) subunit alpha-3 [K04630]
* GNAI2 (100974334): guanine nucleotide-binding protein G(i) subunit alpha-2 isoform X1 [K04630]
* GNAI1 (100985590): guanine nucleotide-binding protein G(i) subunit alpha-1 isoform X3 [K04630]
* GNAQ (100986730): guanine nucleotide-binding protein G(q) subunit alpha isoform X1 [K04634]
* GNA11 (100972605): guanine nucleotide-binding protein subunit alpha-11 [K04635]
* RPS6KB2 (100986739): ribosomal protein S6 kinase beta-2 isoform X2 [K04688; EC 2.7.11.1]
* RPS6KB1 (100995177): ribosomal protein S6 kinase beta-1 isoform X1 [K04688; EC 2.7.11.1]
* BID (100989555): BH3-interacting domain death agonist isoform X1 [K04726]
* ATM (100982830): serine-protein kinase ATM [K04728; EC 2.7.11.1]
* MYD88 (100996159): myeloid differentiation primary response protein MyD88 [K04729]
* IRAK1 (100981891): interleukin-1 receptor-associated kinase 1 isoform X2 [K04730; EC 2.7.11.1]
* IRAK4 (100968191): interleukin-1 receptor-associated kinase 4 isoform X1 [K04733; EC 2.7.11.1]
* NFKBIA (100972867): NF-kappa-B inhibitor alpha [K04734]
* RELA (100988429): transcription factor p65 isoform X1 [K04735]
* ITPR1 (100984884): inositol 1,4,5-trisphosphate receptor type 1 [K04958]
* ITPR2 (100980378): inositol 1,4,5-trisphosphate receptor type 2 [K04959]
* ITPR3 (100982024): inositol 1,4,5-trisphosphate receptor type 3 isoform X5 [K04960]
* TNFRSF1B (100972621): tumor necrosis factor receptor superfamily member 1B isoform X2 [K05141]
* TBK1 (100990211): serine/threonine-protein kinase TBK1 [K05410; EC 2.7.11.10]
* IRF3 (100977114): interferon regulatory factor 3 isoform X3 [K05411]
* 100967539: interferon alpha-21 [K05414]
* 100968231: interferon alpha-4 [K05414]
* 100968579: interferon alpha-7 [K05414]
* 100968923: interferon alpha-4-like [K05414]
* 100969275: interferon alpha-17-like [K05414]
* 100969624: interferon alpha-16 [K05414]
* 100970300: interferon alpha-17-like [K05414]
* 100970658: interferon alpha-14 [K05414]
* IFNA6 (100971675): interferon alpha-6 [K05414]
* 100972005: interferon alpha-1/13-like [K05414]
* 100972354: interferon alpha-2 [K05414]
* IFNA8 (100972691): interferon alpha-8 [K05414]
* 100973049: interferon alpha-1/13 [K05414]
* 100995734: interferon alpha-5 [K05414]
* 117981650: interferon alpha-17 [K05414]
* 117981651: interferon alpha-4-like [K05414]
* 117981652: interferon alpha-7 [K05414]
* 117981653: interferon alpha-7 [K05414]
* IFNB1 (100995851): interferon beta [K05415]
* TAP1 (100969222): antigen peptide transporter 1 [K05653; EC 7.4.2.14]
* TAP2 (100969573): antigen peptide transporter 2 isoform X2 [K05654; EC 7.4.2.14]
* PTK2 (100989953): focal adhesion kinase 1 isoform X7 [K05725; EC 2.7.10.2]
* PAK3 (100988375): serine/threonine-protein kinase PAK 3 isoform X2 [K05733; EC 2.7.11.1]
* PAK4 (100977098): serine/threonine-protein kinase PAK 4 isoform X1 [K05734; EC 2.7.11.1]
* PAK6 (100969934): serine/threonine-protein kinase PAK 6 isoform X2 [K05735; EC 2.7.11.1]
* PAK5 (100979774): serine/threonine-protein kinase PAK 5 [K05736; EC 2.7.11.1]
* LIMK1 (100973055): LIM domain kinase 1 [K05743; EC 2.7.11.1]
* LIMK2 (100978324): LIM domain kinase 2 isoform X1 [K05744; EC 2.7.11.1]
* PXN (100972364): paxillin isoform X1 [K05760]
* CFL2 (100989724): cofilin-2 isoform X2 [K05765]
* CFL1 (103783331): cofilin-1 isoform X2 [K05765]
* 129395037: cofilin-1-like [K05765]
* PLCG2 (100984694): 1-phosphatidylinositol 4,5-bisphosphate phosphodiesterase gamma-2 isoform X1 [K05859; EC 3.1.4.11]
* CDC25C (100990018): M-phase inducer phosphatase 3 isoform X6 [K05867; EC 3.1.3.48]
* CCNB1 (100992692): G2/mitotic-specific cyclin-B1 [K05868]
* PTK2B (100991936): protein-tyrosine kinase 2-beta isoform X1 [K05871; EC 2.7.10.2]
* PPP3R2 (100995767): calcineurin subunit B type 2 [K06268]
* PPP3R1 (117979174): calcineurin subunit B type 1 isoform X2 [K06268]
* CD3D (100979946): T-cell surface glycoprotein CD3 delta chain isoform X1 [K06450]
* CD3E (100978919): T-cell surface glycoprotein CD3 epsilon chain [K06451]
* CD3G (100979261): T-cell surface glycoprotein CD3 gamma chain isoform X1 [K06452]
* CD247 (100972637): T-cell surface glycoprotein CD3 zeta chain isoform X4 [K06453]
* CD4 (100970574): T-cell surface glycoprotein CD4 [K06454]
* WEE1 (100982653): wee1-like protein kinase isoform X2 [K06632; EC 2.7.11.1]
* WEE2 (100993902): wee1-like protein kinase 2 [K06632; EC 2.7.11.1]
* ATR (100975153): serine/threonine-protein kinase ATR isoform X1 [K06640; EC 2.7.11.1]
* BST2 (100986008): bone marrow stromal antigen 2 [K06731]
* 100977055: patr class I histocompatibility antigen, alpha chain E isoform X2 [K06751]
* MHC-A (100978112): patr class I histocompatibility antigen, A-2 alpha chain-like precursor [K06751]
* 100978457: patr class I histocompatibility antigen, CH28 alpha chain isoform X3 [K06751]
* 100978774: patr class I histocompatibility antigen, alpha chain G isoform X2 [K06751]
* 100979338: putative HLA class I histocompatibility antigen, alpha chain H [K06751]
* PAPA-C (100982294): class I histocompatibility antigen, Gogo-C*0203 alpha chain isoform X2 [K06751]
* 100982859: patr class I histocompatibility antigen, B-2 alpha chain isoform X2 [K06751]
* 100993452: LOW QUALITY PROTEIN: HLA class I histocompatibility antigen, A alpha chain-like [K06751]
* MTOR (100980204): serine/threonine-protein kinase mTOR [K07203; EC 2.7.11.1]
* IKBKB (100989390): inhibitor of nuclear factor kappa-B kinase subunit beta isoform X1 [K07209; EC 2.7.11.10]
* IKBKG (100987483): NF-kappa-B essential modulator isoform X1 [K07210]
* 117977645: NF-kappa-B essential modulator-like isoform X1 [K07210]
* GNB3 (100968267): guanine nucleotide-binding protein G(I)/G(S)/G(T) subunit beta-3 isoform X2 [K07825]
* GNG2 (100970547): guanine nucleotide-binding protein G(I)/G(S)/G(O) subunit gamma-2 [K07826]
* KRAS (100990801): GTPase KRas isoform X1 [K07827]
* NRAS (100970465): GTPase NRas isoform X2 [K07828]
* RAC2 (100993959): ras-related C3 botulinum toxin substrate 2 [K07860]
* RAC3 (100988790): ras-related C3 botulinum toxin substrate 3 isoform X1 [K07861]
* B2M (100985062): beta-2-microglobulin isoform X1 [K08055]
* PDIA3 (100986868): protein disulfide-isomerase A3 [K08056; EC 5.3.4.1]
* 117980966: LOW QUALITY PROTEIN: protein disulfide-isomerase A3-like [K08056; EC 5.3.4.1]
* CALR (100985990): calreticulin [K08057]
* TAPBP (100989176): TAP binding protein (tapasin) [K08058]
* 100969626: cytochrome c [K08738]
* CYCS (100986481): cytochrome c [K08738]
* 103785895: cytochrome c [K08738]
* 106634335: cytochrome c [K08738]
* 106634558: cytochrome c [K08738]
* 106635123: cytochrome c [K08738]
* 106635415: cytochrome c [K08738]
* 117975808: cytochrome c [K08738]
* 117976221: cytochrome c [K08738]
* 117981750: cytochrome c [K08738]
* 129397948: cytochrome c [K08738]
* TRAF5 (100978119): TNF receptor-associated factor 5 isoform X2 [K09849]
* TLR2 (100994768): toll-like receptor 2 precursor [K10159]
* TLR4 (100980644): toll-like receptor 4 precursor [K10160]
* CUL4B (100971038): cullin-4B isoform X2 [K10609]
* CUL4A (100986425): cullin-4A isoform X1 [K10609]
* DDB1 (100974073): DNA damage-binding protein 1 [K10610]
* RNF7 (100978642): RING-box protein 2 isoform X1 [K10611]
* CUL5 (100984060): LOW QUALITY PROTEIN: cullin-5 [K10612]
* TRIM5 (100984455): tripartite motif-containing protein 5 isoform X1 [K10648; EC 2.3.2.27]
* 100975083: uncharacterized LOC100975083 [K10785]
* 100982662: uncharacterized LOC100982662 [K10785]
* 100983000: uncharacterized LOC100983000 [K10785]
* 100985012: uncharacterized LOC100985012 [K10785]
* 100988045: uncharacterized LOC100988045 [K10785]
* 100988366: uncharacterized LOC100988366 [K10785]
* 100995080: uncharacterized protein LOC100995080 [K10785]
* DCAF1 (100967675): DDB1- and CUL4-associated factor 1 [K11789; EC 2.7.11.1]
* AP1G2 (100976723): AP-1 complex subunit gamma-like 2 isoform X3 [K12391]
* AP1G1 (100990351): AP-1 complex subunit gamma-1 [K12391]
* AP1B1 (100994007): AP-1 complex subunit beta-1 isoform X5 [K12392]
* AP1M2 (100976965): AP-1 complex subunit mu-2 isoform X2 [K12393]
* AP1M1 (100991363): AP-1 complex subunit mu-1 isoform X2 [K12393]
* AP1S1 (100970147): AP-1 complex subunit sigma-1A [K12394]
* AP1S2 (100983447): AP-1 complex subunit sigma-2 isoform X3 [K12394]
* 117976572: AP-1 complex subunit sigma-2-like [K12394]
* 117980273: AP-1 complex subunit sigma-2-like [K12394]
* 117980473: AP-1 complex subunit sigma-2-like [K12394]
* AP1S3 (100981090): AP-1 complex subunit sigma-3 isoform X2 [K12395]
* STING1 (100981835): stimulator of interferon genes protein isoform X1 [K12654]
* BAK1 (100983246): bcl-2 homologous antagonist/killer isoform X1 [K14021]
* 100992204: bcl-2 homologous antagonist/killer-like [K14021]
* NFATC2 (100980286): nuclear factor of activated T-cells, cytoplasmic 2 isoform X1 [K17332]
* NFATC3 (100988212): nuclear factor of activated T-cells, cytoplasmic 3 isoform X1 [K17333]
* NFATC4 (100982481): nuclear factor of activated T-cells, cytoplasmic 4 isoform X6 [K17334]
* CGAS (100990327): cyclic GMP-AMP synthase [K17834; EC 2.7.7.86]
* APOBEC3B (100971498): DNA dC->dU-editing enzyme APOBEC-3B [K18750; EC 3.5.4.-]
* APOBEC3G (100982453): DNA dC->dU-editing enzyme APOBEC-3G isoform X3 [K18750; EC 3.5.4.-]
* APOBEC3C (100983444): DNA dC->dU-editing enzyme APOBEC-3C isoform X1 [K18750; EC 3.5.4.-]
* APOBEC3H (100983664): DNA dC->dU-editing enzyme APOBEC-3H isoform X1 [K18750; EC 3.5.4.-]
* APOBEC3F (100990514): DNA dC->dU-editing enzyme APOBEC-3F isoform X1 [K18750; EC 3.5.4.-]
* APOBEC3A (117977490): DNA dC->dU-editing enzyme APOBEC-3A [K18750; EC 3.5.4.-]
* APOBEC3D (117977491): DNA dC->dU-editing enzyme APOBEC-3D isoform X1 [K18750; EC 3.5.4.-]
* PRKCB (100970296): protein kinase C beta type isoform X1 [K19662; EC 2.7.11.13]
* PRKCG (100990245): protein kinase C gamma type [K19663; EC 2.7.11.13]
* CCNB2 (100982610): G2/mitotic-specific cyclin-B2 [K21770]
* CCNB3 (100973559): G2/mitotic-specific cyclin-B3 [K21771]
* SAMHD1 (100972586): deoxynucleoside triphosphate triphosphohydrolase SAMHD1 [K22544; EC 3.1.5.-]
* TAPBPL (100984230): tapasin-related protein [K28445]

This pathway is Human immunodeficiency virus 1 infection - Pan paniscus (bonobo).
KEGG pathway pps05170
Class: Human Diseases > Infectious disease: viral
